Pathway: Lipoarabinomannan (LAM) biosynthesis - Mycobacterium kiyosense
KEGG pathway mky00571
Organism: Mycobacterium kiyosense (Prokaryotes > Bacteria > Actinomycetota > Mycobacterium)
Projected from a reference pathway through KEGG orthologs, so not all of it need apply to this organism.
Only part of this genome's gene assignments is listed here.
Class: Metabolism > Glycan biosynthesis and metabolism

[Reactions]
  Tetraacylated phosphatidyl-myo-inositol dimannoside => Tetraacylated phosphatidyl-myo-inositol trimannoside. GDP-D-mannose + Tetraacylated phosphatidyl-myo-inositol dimannoside <=> GDP + Tetraacylated phosphatidyl-myo-inositol trimannoside (R11995, EC 2.4.1.-). Catalysed by alpha-1,6-mannosyltransferase: IWGMT90018_31020.
  beta-D-Mannosylphosphodecaprenol + Triacylated phosphatidyl-myo-inositol tetramannoside => Triacylated phosphatidyl-myo-inositol pentamannoside. beta-D-Mannosylphosphodecaprenol + Triacylated phosphatidyl-myo-inositol tetramannoside <=> Decaprenol phosphate + Triacylated phosphatidyl-myo-inositol pentamannoside (R11997, EC 2.4.1.-). Catalysed by alpha-1,2-mannosyltransferase: pimE (IWGMT90018_49100).
  beta-D-Mannosylphosphodecaprenol + Tetraacylated phosphatidyl-myo-inositol tetramannoside => Tetraacylated phosphatidyl-myo-inositol pentamannoside. beta-D-Mannosylphosphodecaprenol + Tetraacylated phosphatidyl-myo-inositol tetramannoside <=> Decaprenol phosphate + Tetraacylated phosphatidyl-myo-inositol pentamannoside (R11998, EC 2.4.1.-). Catalysed by alpha-1,2-mannosyltransferase: pimE.
  GDP-D-mannose + 1-Phosphatidyl-D-myo-inositol => Phosphatidyl-myo-inositol monomannoside. GDP-D-mannose + 1-Phosphatidyl-D-myo-inositol <=> GDP + Phosphatidyl-myo-inositol monomannoside (R12038, EC 2.4.1.345). Catalysed by phosphatidyl-myo-inositol alpha-mannosyltransferase: pimA (IWGMT90018_36860).
  Phosphatidyl-myo-inositol monomannoside => Triacylated phosphatidyl-myo-inositol monomannoside. Acyl-CoA + Phosphatidyl-myo-inositol monomannoside <=> CoA + Triacylated phosphatidyl-myo-inositol monomannoside (R12039, EC 2.3.1.265). Catalysed by phosphatidylinositol dimannoside acyltransferase: IWGMT90018_01600, IWGMT90018_36870.
  Triacylated phosphatidyl-myo-inositol monomannoside => Triacylated phosphatidyl-myo-inositol dimannoside. GDP-D-mannose + Triacylated phosphatidyl-myo-inositol monomannoside <=> GDP + Triacylated phosphatidyl-myo-inositol dimannoside (R12041, EC 2.4.1.346). Catalysed by phosphatidyl-myo-inositol dimannoside synthase: pimB (IWGMT90018_25000).
  Triacylated phosphatidyl-myo-inositol dimannoside => Triacylated phosphatidyl-myo-inositol trimannoside. GDP-D-mannose + Triacylated phosphatidyl-myo-inositol dimannoside <=> GDP + Triacylated phosphatidyl-myo-inositol trimannoside (R11994, EC 2.4.1.-). Catalysed by alpha-1,6-mannosyltransferase: IWGMT90018_31020.
  Phosphatidyl-myo-inositol monomannoside => Phosphatidyl-myo-inositol dimannoside. GDP-D-mannose + Phosphatidyl-myo-inositol monomannoside <=> GDP + Phosphatidyl-myo-inositol dimannoside (R12040, EC 2.4.1.346). Catalysed by phosphatidyl-myo-inositol dimannoside synthase: pimB.
  Phosphatidyl-myo-inositol dimannoside => Triacylated phosphatidyl-myo-inositol dimannoside. Acyl-CoA + Phosphatidyl-myo-inositol dimannoside <=> CoA + Triacylated phosphatidyl-myo-inositol dimannoside (R12042, EC 2.3.1.265). Catalysed by phosphatidylinositol dimannoside acyltransferase: IWGMT90018_01600, IWGMT90018_36870.

[Other genes on the map]
  embC (IWGMT90018_61350): putative arabinosyltransferase C [K11387; EC 2.4.2.-]
  IWGMT90018_25070: hypothetical protein [K13671; EC 2.4.1.-]
  IWGMT90018_56850: hypothetical protein [K13671; EC 2.4.1.-]
  aftB (IWGMT90018_61520): terminal beta-(1->2)-arabinofuranosyltransferase [K13687; EC 2.4.2.-]
  IWGMT90018_25150: hypothetical protein [K14337; EC 2.4.1.-]
  IWGMT90018_35140: membrane protein [K14339; EC 2.4.1.-]
  IWGMT90018_32920: mannosyltransferase [K14340; EC 2.4.1.-]
  IWGMT90018_37970: alpha-(1->3)-arabinofuranosyltransferase [K16647; EC 2.4.2.47]
  aftD (IWGMT90018_05150): alpha-(1->3)-arabinofuranosyltransferase [K16648; EC 2.4.2.-]
